Pathway: Cysteine and methionine metabolism - Larimichthys crocea (large yellow croaker)
KEGG pathway lco00270
Organism: Larimichthys crocea (large yellow croaker) (Eukaryotes > Animals > Fishes > other Teleostei)
Projected from a reference pathway through KEGG orthologs, so not all of it need apply to this organism.
Class: Metabolism > Amino acid metabolism

Cysteine and methionine are sulfur-containing amino acids. Cysteine is synthesized from serine through different pathways in different organism groups. In bacteria and plants, cysteine is converted from serine (via acetylserine) by transfer of hydrogen sulfide. In animals, methionine-derived homocysteine is used as sulfur source and its condensation product with serine (cystathionine) is converted to cysteine. Cysteine is metabolized to pyruvate in multiple routes. Methionine is an essential amino acid, which animals cannot synthesize. In bacteria and plants, methionine is synthesized from aspartate. S-Adenosylmethionine (SAM), synthesized from methionine and ATP, is a methyl group donor in many important transfer reactions including DNA methylation for regulation of gene expression. SAM may also be used to regenerate methionine in the methionine salvage pathway.

Methionine salvage pathway (module M00034, complete in this genome)
Step 1: L-Methionine => S-Adenosyl-L-methionine. Orthophosphate + Diphosphate + S-Adenosyl-L-methionine <=> ATP + L-Methionine + H2O (R00177, EC 2.5.1.6). Catalysed by S-adenosylmethionine synthetase: mat2b (104919749), mat2ab (104920308), mat2aa (104923259), mat1a (104930201), 104937335, mat2al (104938130).
Step 2: S-Adenosyl-L-methionine => S-Adenosylmethioninamine. S-Adenosyl-L-methionine + H+ <=> S-Adenosylmethioninamine + CO2 (R00178, EC 4.1.1.50). Catalysed by S-adenosylmethionine decarboxylase: amd1 (104918321).
Step 3: S-Adenosylmethioninamine => 5'-Methylthioadenosine. S-Adenosylmethioninamine + Putrescine <=> 5'-Methylthioadenosine + Spermidine (R01920, EC 2.5.1.16). Catalysed by spermidine synthase: srm (104919434).
Step 4: 5'-Methylthioadenosine => 5-Methylthio-D-ribose. Reaction R01401. No gene is listed for this step.
Step 5: 5-Methylthio-D-ribose => S-Methyl-5-thio-D-ribose 1-phosphate. Reaction R04143. No gene is listed for this step.
- Alternative to steps 4-5: 5'-Methylthioadenosine => S-Methyl-5-thio-D-ribose 1-phosphate. 5'-Methylthioadenosine + Orthophosphate <=> Adenine + S-Methyl-5-thio-D-ribose 1-phosphate (R01402, EC 2.4.2.28). Catalysed by 5'-methylthioadenosine phosphorylase: mtap (104926970).
Step 6: S-Methyl-5-thio-D-ribose 1-phosphate <=> S-Methyl-5-thio-D-ribulose 1-phosphate (R04420, EC 5.3.1.23). Catalysed by methylthioribose-1-phosphate isomerase: mri1 (104927856).
Step 7: S-Methyl-5-thio-D-ribulose 1-phosphate => 2,3-Diketo-5-methylthiopentyl-1-phosphate. S-Methyl-5-thio-D-ribulose 1-phosphate <=> 2,3-Diketo-5-methylthiopentyl-1-phosphate + H2O (R07392, EC 4.2.1.109). Catalysed by methylthioribulose-1-phosphate dehydratase: apip (104925840).
Step 8: 2,3-Diketo-5-methylthiopentyl-1-phosphate => 2-Hydroxy-3-keto-5-methylthiopentenyl-1-phosphate. Reaction R07393. No gene is listed for this step.
Step 9: 2-Hydroxy-3-keto-5-methylthiopentenyl-1-phosphate => 1,2-Dihydroxy-5-(methylthio)pent-1-en-3-one. Reaction R07394. No gene is listed for this step.
- Alternative to steps 8-9: 2,3-Diketo-5-methylthiopentyl-1-phosphate => 1,2-Dihydroxy-5-(methylthio)pent-1-en-3-one. 2,3-Diketo-5-methylthiopentyl-1-phosphate + H2O <=> 1,2-Dihydroxy-5-(methylthio)pent-1-en-3-one + Orthophosphate (R07395, EC 3.1.3.77). Catalysed by enolase-phosphatase E1: enoph1 (104938133).
Step 10: 1,2-Dihydroxy-5-(methylthio)pent-1-en-3-one => 4-Methylthio-2-oxobutanoic acid. 1,2-Dihydroxy-5-(methylthio)pent-1-en-3-one + Oxygen <=> 4-Methylthio-2-oxobutanoic acid + Formate (R07364, EC 1.13.11.54). Catalysed by 1,2-dihydroxy-3-keto-5-methylthiopentene dioxygenase: adi1 (104929301).
Step 11: 4-Methylthio-2-oxobutanoic acid => L-Methionine. 4-Methylthio-2-oxobutanoic acid + L-Glutamate <=> L-Methionine + 2-Oxoglutarate (R07396, EC 2.6.1.5). Catalysed by tyrosine aminotransferase: tat (104938146).

Methionine degradation (module M00035, complete in this genome)
Step 1: L-Methionine => S-Adenosyl-L-methionine. Reaction R00177 (mat2b, mat2ab, mat2aa, mat1a, 104937335, mat2al), as in step 1 of module M00034.
Step 2: S-Adenosyl-L-methionine => S-Adenosyl-L-homocysteine. S-Adenosyl-L-methionine + DNA cytosine <=> S-Adenosyl-L-homocysteine + 5-Methylcytosine in DNA (R04858, EC 2.1.1.37). Catalysed by DNA (cytosine-5)-methyltransferase 1: dnmt1 (104918672); DNA (cytosine-5)-methyltransferase 3: 104926135, dnmt3ab (104929991); DNA (cytosine-5)-methyltransferase 3B: dnmt3ba (104933333), dnmt3bb.1 (104938542), 104939414.
Step 3: S-Adenosyl-L-homocysteine => L-Homocysteine. S-Adenosyl-L-homocysteine + H2O <=> Adenosine + L-Homocysteine (R00192, EC 3.13.2.1). Catalysed by adenosylhomocysteinase: ahcyl1 (104926763), ahcyl2b (104933623), ahcy (104933700), 104939260, 104940442.
Step 4: L-Serine + L-Homocysteine => L-Cystathionine. L-Serine + L-Homocysteine <=> L-Cystathionine + H2O (R01290, EC 4.2.1.22). Catalysed by cystathionine beta-synthase: cbsb (104932355), 104937627.

Further reactions
- L-Cystathionine => L-Homocysteine. L-Cystathionine + H2O <=> L-Homocysteine + Ammonia + Pyruvate (R01286, EC 4.4.1.13). Catalysed by kynurenine---oxoglutarate transaminase / cysteine-S-conjugate beta-lyase / glutamine---phenylpyruvate transaminase: kyat3 (104931917), kyat1 (104939087).
- L-Homocysteine => L-Methionine. 5-Methyltetrahydrofolate + L-Homocysteine <=> Tetrahydrofolate + L-Methionine (R00946, EC 2.1.1.13). Catalysed by 5-methyltetrahydrofolate--homocysteine methyltransferase: mtr (104924322).
- L-Cystathionine <=> L-Cysteine. L-Cystathionine + H2O <=> L-Cysteine + Ammonia + 2-Oxobutanoate (R01001, EC 4.4.1.1). Catalysed by cystathionine gamma-lyase: cth (109136898).
- 4-Methylthio-2-oxobutanoic acid => L-Methionine. L-Methionine + H2O + Oxygen <=> 4-Methylthio-2-oxobutanoic acid + Ammonia + Hydrogen peroxide (R00648, EC 1.4.3.2). Catalysed by L-amino-acid oxidase: 104937478, 104937491, il4i1 (104940603).
- S-Adenosyl-L-methionine => S-Adenosyl-L-homocysteine. S-Adenosyl-L-methionine + Glycine <=> S-Adenosyl-L-homocysteine + Sarcosine (R00367, EC 2.1.1.20). Catalysed by glycine N-methyltransferase: gnmt (104932648).
- S-Adenosylmethioninamine => 5'-Methylthioadenosine. S-Adenosylmethioninamine + Spermidine <=> 5'-Methylthioadenosine + Spermine (R02869, EC 2.5.1.22). Catalysed by spermine synthase: sms (104924594).
- 1,2-Dihydroxy-5-(methylthio)pent-1-en-3-one => 3-(Methylthio)propanoate. 1,2-Dihydroxy-5-(methylthio)pent-1-en-3-one + Oxygen <=> 3-(Methylthio)propanoate + Formate + CO (R07363, EC 1.13.11.53). Catalysed by 1,2-dihydroxy-3-keto-5-methylthiopentene dioxygenase: adi1.
- L-Homocysteine => L-Methionine. Betaine + L-Homocysteine <=> N,N-Dimethylglycine + L-Methionine (R02821, EC 2.1.1.5). Catalysed by betaine-homocysteine S-methyltransferase: 104921205, 104921289, 104930138, 104930139, bhmt (104936284).
- L-Homocysteine => L-Methionine. S-Methyl-L-methionine + L-Homocysteine <=> 2 L-Methionine (R11063, EC 2.1.1.10). Catalysed by homocysteine S-methyltransferase: zgc:172121 (104936822).
- 2-Oxobutanoate <=> (S)-2-Aminobutanoate. (S)-2-Aminobutanoate + 2-Oxoglutarate <=> 2-Oxobutanoate + L-Glutamate (R10991, EC 2.6.1.42). Catalysed by branched-chain amino acid aminotransferase: bcat1 (104924765), bcat2 (104931299).
- (S)-2-Aminobutanoate => gamma-L-Glutamyl-L-2-aminobutyrate. ATP + L-Glutamate + (S)-2-Aminobutanoate <=> ADP + Orthophosphate + gamma-L-Glutamyl-L-2-aminobutyrate (R10993, EC 6.3.2.2). Catalysed by glutamate---cysteine ligase catalytic subunit: gclc (104939728); glutamate---cysteine ligase regulatory subunit: gclm (104930475).
- gamma-L-Glutamyl-L-2-aminobutyrate => Ophthalmate. ATP + gamma-L-Glutamyl-L-2-aminobutyrate + Glycine <=> ADP + Orthophosphate + Ophthalmate (R10994, EC 6.3.2.3). Catalysed by glutathione synthase: 104930758.
- 2-Oxobutanoate <=> (S)-2-Aminobutanoate. L-Alanine + 2-Oxobutanoate <=> Pyruvate + (S)-2-Aminobutanoate (R10992, EC 2.6.1.44). Catalysed by alanine-glyoxylate transaminase / (R)-3-amino-2-methylpropionate-pyruvate transaminase: 104928235, 104928508.
- L-Cysteine <=> Pyruvate. L-Cysteine + H2O <=> Hydrogen sulfide + Pyruvate + Ammonia (R00782, EC 4.4.1.1, 4.4.1.13). Catalysed by kynurenine---oxoglutarate transaminase / cysteine-S-conjugate beta-lyase / glutamine---phenylpyruvate transaminase: kyat3, kyat1; cystathionine gamma-lyase: cth.
- L-Cysteine => 3-Sulfino-L-alanine. L-Cysteine + Oxygen <=> 3-Sulfino-L-alanine (R00893, EC 1.13.11.20). Catalysed by cysteine dioxygenase: cdo1 (104920815).
- 3-Sulfino-L-alanine => 3-Sulfinylpyruvate. 3-Sulfino-L-alanine + 2-Oxoglutarate <=> 3-Sulfinylpyruvate + L-Glutamate (R02619, EC 2.6.1.1). Catalysed by aspartate aminotransferase, cytoplasmic: got1 (104929943), 104930034, got1l1 (109137396); aspartate aminotransferase, mitochondrial: got2 (104927268).
- L-Cysteine <=> Mercaptopyruvate. L-Cysteine + 2-Oxoglutarate <=> Mercaptopyruvate + L-Glutamate (R00895, EC 2.6.1.3). Catalysed by cysteine transaminase: zgc:110843 (104920565).
- Mercaptopyruvate => 3-Mercaptolactate. 3-Mercaptolactate + NAD+ <=> Mercaptopyruvate + NADH + H+ (R03104, EC 1.1.1.27). Catalysed by L-lactate dehydrogenase: ldha (104920463), ldhba (104927636), 104940653.
- Mercaptopyruvate => Pyruvate. Mercaptopyruvate + Thioredoxin <=> Hydrogen sulfide + Pyruvate + Thioredoxin disulfide (R03105, EC 2.8.1.2). Catalysed by thiosulfate/3-mercaptopyruvate sulfurtransferase: mpst (104925443), 104936148, 104936149.
- L-Cysteine <=> Mercaptopyruvate. L-Cysteine + 2-Oxoglutarate <=> Mercaptopyruvate + Glutamate (R00896, EC 2.6.1.1). Catalysed by aspartate aminotransferase, cytoplasmic: got1, 104930034, got1l1; aspartate aminotransferase, mitochondrial: got2.
- L-Cysteate <=> 3-Sulfopyruvate. L-Cysteate + 2-Oxoglutarate <=> 3-Sulfopyruvate + L-Glutamate (R02433, EC 2.6.1.1). Catalysed by aspartate aminotransferase, cytoplasmic: got1, 104930034, got1l1; aspartate aminotransferase, mitochondrial: got2.
- L-Cystine => Thiocysteine. L-Cystine + H2O <=> Pyruvate + Ammonia + Thiocysteine (R02408, EC 4.4.1.1, 4.4.1.13). Catalysed by kynurenine---oxoglutarate transaminase / cysteine-S-conjugate beta-lyase / glutamine---phenylpyruvate transaminase: kyat3, kyat1; cystathionine gamma-lyase: cth.
- L-Serine => Dehydroalanine. L-Serine <=> Dehydroalanine + H2O (R00590, EC 4.3.1.17). Catalysed by L-serine/L-threonine ammonia-lyase: sds (104921716), sdsl (104932651).
- O-Phospho-L-serine <=> 3-Phosphonooxypyruvate. O-Phospho-L-serine + 2-Oxoglutarate <=> 3-Phosphonooxypyruvate + L-Glutamate (R04173, EC 2.6.1.52). Catalysed by phosphoserine aminotransferase: psat1 (104922995).
- 3-Phosphonooxypyruvate <=> 3-Phospho-D-glycerate. 3-Phospho-D-glycerate + NAD+ <=> 3-Phosphonooxypyruvate + NADH + H+ (R01513, EC 1.1.1.95). Catalysed by D-3-phosphoglycerate dehydrogenase / 2-oxoglutarate reductase: phgdh (104931034).
- (2R)-3-Sulfolactate <=> 3-Sulfopyruvate. (2R)-3-Sulfolactate + NAD+ <=> 3-Sulfopyruvate + NADH + H+ (R07136, EC 1.1.1.37). Catalysed by malate dehydrogenase: mdh1 (104918526), mdh1ab (104931836); malate dehydrogenase: mdh2 (104926207).

Compounds on the reference map, across all species
S-Adenosyl-L-methionine; S-Adenosyl-L-homocysteine; Pyruvate; L-Alanine; L-Aspartate; Glutathione; Sulfate; L-Serine; L-Methionine; Sulfite; L-Cysteine; 2-Oxobutanoate; L-Homocysteine; 5'-Methylthioadenosine; 3-Phospho-D-glycerate; L-Homoserine; Hydrogen sulfide; Methanethiol; L-Aspartate 4-semialdehyde; L-Cystine; L-Cysteate; 3-Sulfino-L-alanine; D-Cysteine; Mercaptopyruvate; O-Acetyl-L-serine; O-Phospho-L-serine; O-Acetyl-L-homoserine; O-Phospho-L-homoserine; O-Succinyl-L-homoserine; S-Adenosylmethioninamine; 4-Methylthio-2-oxobutanoic acid; 1-Aminocyclopropane-1-carboxylate; L-Homocystine; Thiocysteine; Dehydroalanine; L-Cystathionine; (S)-2-Aminobutanoate; L-Methionine S-oxide; 4-Phospho-L-aspartate; 5-Methylthio-D-ribose; N-Formylmethionine; 3-Phosphonooxypyruvate; S-Inosyl-L-homocysteine; S-Ribosyl-L-homocysteine; S-Methyl-5-thio-D-ribose 1-phosphate; S-Methyl-5-thio-D-ribulose 1-phosphate; Nicotianamine; Aminoacyl-L-methionine; S-Glutathionyl-L-cysteine; 3-Sulfinylpyruvate; 3-Sulfopyruvate; 3-Mercaptolactate; S-Sulfo-L-cysteine; Ethylene; 3-(Methylthio)propanoate; Sulfur dioxide; 1-Deoxy-D-xylulose 5-phosphate; HSO3-; (S)-3-Sulfolactate; (2R)-3-Sulfolactate; 1,2-Dihydroxy-5-(methylthio)pent-1-en-3-one; 2,3-Diketo-5-methylthiopentyl-1-phosphate; 2-Hydroxy-3-keto-5-methylthiopentenyl-1-phosphate; N-Acyl-L-homoserine lactone; 5'-S-Methyl-5'-thioinosine; gamma-L-Glutamyl-L-2-aminobutyrate; Ophthalmate; S-Methyl-1-thio-D-xylulose 5-phosphate

Modules complete in this genome
- Methionine degradation (M00035)
- Methionine salvage pathway (M00034)
- Cysteine biosynthesis, homocysteine + serine => cysteine (M00338)

Related pathways
- Glycolysis / Gluconeogenesis; Alanine, aspartate and glutamate metabolism; Glycine, serine and threonine metabolism; Valine, leucine and isoleucine biosynthesis; Taurine and hypotaurine metabolism; Glutathione metabolism; Pyruvate metabolism; Propanoate metabolism; Pantothenate and CoA biosynthesis; Terpenoid backbone biosynthesis; Sulfur metabolism
